Pathway: Biosynthesis of various plant secondary metabolites - Corynebacterium uberis
KEGG pathway cuw00999
Organism: Corynebacterium uberis (Prokaryotes > Bacteria > Actinomycetota > Corynebacterium)
Genes are placed on KEGG's reference pathway by orthology. The organism may not use every step.
Only part of this genome's gene assignments is listed here.
Class: Metabolism > Biosynthesis of other secondary metabolites

[Reactions]
* L-Methionine => S-Adenosyl-L-methionine. Orthophosphate + Diphosphate + S-Adenosyl-L-methionine <=> ATP + L-Methionine + H2O (R00177, EC 2.5.1.6). Catalysed by S-adenosylmethionine synthetase: metK (LH390_06195).
